Tetrapisispora_blattae (Yeast-Species-GEMs, models): Biosynthesis of secondary metabolites (part 2 of 4)
Organism: Henningerozyma blattae
579 reactions and 275 genes.

- 3-methyl-2-oxobutanoate + 5,10-methylenetetrahydrofolate + H2O -> 2-dehydropantoate + THF in the mitochondrion. 3-methyl-2-oxobutanoate hydroxymethyltransferase (EC 2.1.2.11), encoded by ECM31 [I2GYS6_TETBL].
- L-glycine + NAD + THF -> 5,10-methylenetetrahydrofolate + ammonium + CO2 + NADH in the mitochondrion. glycine cleavage system (EC 1.4.4.2, 1.8.1.4, 2.1.2.10), encoded by GCV3 [I2H426_TETBL] and GCV1 [I2H784_TETBL] and LPD1 [I2H308_TETBL] and GCV2 [I2H6V4_TETBL].
- L-serine + THF <-> 5,10-methylenetetrahydrofolate + H2O + L-glycine in the mitochondrion. glycine hydroxymethyltransferase (EC 2.1.2.1), encoded by SHM1 [I2H674_TETBL].
- H+ + L-glycine + succinyl-CoA -> 5-aminolevulinate + CO2 + CoA in the mitochondrion. 5-aminolevulinate synthase (EC 2.3.1.37), encoded by HEM1 [I2GUZ1_TETBL].
- H+ + L-glycine + lipoylprotein -> CO2 + S(8)-aminomethyldihydrolipoylprotein in the mitochondrion. glycine-cleavage complex (lipoylprotein) (EC 1.4.4.2, 1.8.1.4, 2.1.2.10), encoded by GCV3 [I2H426_TETBL] and GCV1 [I2H784_TETBL] and LPD1 [I2H308_TETBL] and GCV2 [I2H6V4_TETBL].
- S(8)-aminomethyldihydrolipoylprotein + THF -> 5,10-methylenetetrahydrofolate + ammonium + dihydrolipoylprotein in the mitochondrion. glycine-cleavage complex (lipoylprotein) (EC 1.4.4.2, 1.8.1.4, 2.1.2.10), encoded by GCV3 [I2H426_TETBL] and GCV1 [I2H784_TETBL] and LPD1 [I2H308_TETBL] and GCV2 [I2H6V4_TETBL].
- dihydrolipoylprotein + NAD -> H+ + lipoylprotein + NADH in the mitochondrion. glycine-cleavage complex (lipoylprotein) (EC 1.4.4.2, 1.8.1.4, 2.1.2.10), encoded by GCV3 [I2H426_TETBL] and GCV1 [I2H784_TETBL] and LPD1 [I2H308_TETBL] and GCV2 [I2H6V4_TETBL].
- ADP + phosphate + succinyl-CoA -> ATP + CoA + succinate in the mitochondrion. succinate-CoA ligase (ADP-forming) (EC 6.2.1.5), encoded by LSC2 [I2H247_TETBL] and LSC1 [I2GY62_TETBL].
- succinate + ubiquinone-6 <-> fumarate + ubiquinol-6 in the mitochondrion. succinate dehydrogenase (ubiquinone-6) (EC 1.3.5.1), encoded by (SDH4 [I2H7N6_TETBL] and YJL045W and SDH3 [I2H7H7_TETBL] and SDH2 [I2H497_TETBL]) or (SDH4 [I2H7N6_TETBL] and SDH3 [I2H7H7_TETBL] and SDH1 [I2GXD6_TETBL] and SDH2 [I2H497_TETBL]) or (SHH4 [YLR164W] and YJL045W and SDH3 [I2H7H7_TETBL] and SDH2 [I2H497_TETBL]).
- fumarate + H2O <-> (S)-malate in the mitochondrion. fumarase (EC 4.2.1.2), encoded by FUM1 [I2GWK1_TETBL].
- (S)-malate + NAD <-> H+ + NADH + oxaloacetate in the mitochondrion. malate dehydrogenase (EC 1.1.1.37), encoded by MDH1 [I2H0J9_TETBL].
- H2O + oxaloacetate + propionyl-CoA -> 2-methylcitrate + CoA + H+ in the mitochondrion. 2-methylcitrate synthase (EC 2.3.3.1), encoded by CIT3 [I2H1R7_TETBL].
- 2-oxoglutarate + L-valine <-> 3-methyl-2-oxobutanoate + L-glutamate in the mitochondrion. valine transaminase, mitochondiral (EC 2.6.1.42), encoded by BAT1 [I2H598_TETBL].
- L-glutamate + N(2)-acetyl-L-ornithine -> N-acetyl-L-glutamate + ornithine in the mitochondrion. ornithine transacetylase (EC 2.3.1.1, 2.3.1.35), encoded by ARG7 [I2H0J2_TETBL].
- isocitrate + NADP(+) -> 2-oxoglutarate + CO2 + NADPH in the mitochondrion. isocitrate dehydrogenase (EC 1.1.1.42), encoded by IDP1 [I2H0P2_TETBL].
- H2O + indol-3-ylacetaldehyde + NADP(+) -> 2 H+ + indole-3-acetate + NADPH in the mitochondrion. aldehyde dehydrogenase (indole-3-acetaldehyde, NADP) (EC 1.2.1.5), encoded by ALD5 [I2H5S2_TETBL] or ALD4 [YOR374W].
- (2R,3S)-3-isopropylmalate <-> 2-isopropylmaleic acid + H2O in the cytoplasm. 3-isopropylmalate dehydratase (EC 4.2.1.33), encoded by LEU1 [I2GX39_TETBL].
- (2R,3S)-3-isopropylmalate + NAD -> (2S)-2-isopropyl-3-oxosuccinate + H+ + NADH in the cytoplasm. 3-isopropylmalate dehydrogenase (EC 1.1.1.85), encoded by LEU2 [I2H0R4_TETBL].
- (2S)-2-isopropyl-3-oxosuccinate + H+ -> 4-methyl-2-oxopentanoate + CO2 in the cytoplasm. 2-oxo-4-methyl-3-carboxypentanoate decarboxylation (EC 2.6.1.42), encoded by BAT2 [YJR148W].
- 4-(phosphonooxy)-L-threonine + H2O -> 4-hydroxy-L-threonine + phosphate in the cytoplasm. 4-hydroxy-L-threonine synthase (EC 4.2.3.1), encoded by THR4 [I2H6D6_TETBL].
- 3-oxooctadecanoyl-CoA + CoA -> acetyl-CoA + palmitoyl-CoA in the peroxisome. acetyl-CoA C-acyltransferase (palmitoyl-CoA) (EC 2.3.1.16), encoded by POT1 [I2H4D5_TETBL].
- acetyl-CoA + H2O + oxaloacetate -> citrate + CoA + H+ in the peroxisome. citrate synthase, peroxisomal (EC 2.3.3.16), encoded by CIT2 [YCR005C].
- acetyl-CoA + glyoxylate + H2O -> (S)-malate + CoA + H+ in the peroxisome. malate synthase (EC 2.3.3.9), encoded by MLS1 [I2GXW6_TETBL].
- (S)-malate + NAD <-> H+ + NADH + oxaloacetate in the peroxisome. malate dehydrogenase, peroxisomal (EC 1.1.1.37), encoded by MDH3 [I2H037_TETBL].
- 2-oxoglutarate + L-aspartate <-> L-glutamate + oxaloacetate in the peroxisome. aspartate transaminase (EC 2.6.1.1), encoded by AAT2 [I2H048_TETBL].
- 3-(4-hydroxyphenyl)pyruvate + L-glutamate -> 2-oxoglutarate + L-tyrosine in the peroxisome. tyrosine transaminase (EC 2.6.1.1), encoded by AAT2 [I2H048_TETBL].
- 2-oxoglutarate + erythro-4-hydroxy-L-glutamic acid -> 4-hydroxy-2-oxoglutarate + L-glutamate in the peroxisome. L-erythro-4-hydroxyglutamate:2-oxoglutarate aminotransferase (EC 2.6.1.1), encoded by AAT2 [I2H048_TETBL].
- oxygen + palmitoyl-CoA -> hexadec-2-enoyl-CoA + hydrogen peroxide in the peroxisome. acyl-CoA oxidase (hexadecanoyl-CoA) (EC 1.3.3.6), encoded by POX1 [I2H9C7_TETBL].
- H2O + palmitoyl-CoA -> CoA + H+ + palmitate in the peroxisome. peroxisomal acyl-CoA thioesterase (EC 3.1.2.2), encoded by TES1 [I2H819_TETBL].
- 3-oxohexacosanoyl-CoA + CoA -> acetyl-CoA + tetracosanoyl-CoA in the peroxisome. acetyl-CoA C-acyltransferase (tetracosanoyl-CoA) (EC 2.3.1.16), encoded by POT1 [I2H4D5_TETBL].
- oxygen + tetracosanoyl-CoA -> hydrogen peroxide + trans-tetracos-2-enoyl-CoA in the peroxisome. acyl-CoA oxidase (tetracosanoyl-CoA) (EC 1.3.3.6), encoded by POX1 [I2H9C7_TETBL].
- 3-oxopalmitoyl-CoA + CoA -> acetyl-CoA + myristoyl-CoA in the peroxisome. acetyl-CoA C-acyltransferase (myristoyl-CoA) (EC 2.3.1.16), encoded by POT1 [I2H4D5_TETBL].
- myristoyl-CoA + oxygen -> hydrogen peroxide + trans-tetradec-2-enoyl-CoA in the peroxisome. acyl-CoA oxidase (tetradecanoyl-CoA) (EC 1.3.3.6), encoded by POX1 [I2H9C7_TETBL].
- H2O + myristoyl-CoA -> CoA + H+ + myristate in the peroxisome. peroxisomal acyl-CoA thioesterase (EC 3.1.2.2), encoded by TES1 [I2H819_TETBL].
- 3-oxotetradecanoyl-CoA + CoA -> acetyl-CoA + lauroyl-CoA in the peroxisome. acetyl-CoA C-acyltransferase (lauroyl-CoA) (EC 2.3.1.16), encoded by POT1 [I2H4D5_TETBL].
- lauroyl-CoA + oxygen -> hydrogen peroxide + trans-dodec-2-enoyl-CoA in the peroxisome. acyl-CoA oxidase (dodecanoyl-CoA) (EC 1.3.3.6), encoded by POX1 [I2H9C7_TETBL].
- H2O + lauroyl-CoA -> CoA + H+ + laurate in the peroxisome. peroxisomal acyl-CoA thioesterase (EC 3.1.2.2), encoded by TES1 [I2H819_TETBL].
- 3-oxodecanoyl-CoA + CoA -> acetyl-CoA + octanoyl-CoA in the peroxisome. acetyl-CoA C-acyltransferase (octanoyl-CoA) (EC 2.3.1.16), encoded by POT1 [I2H4D5_TETBL].
- H2O + octanoyl-CoA -> CoA + H+ + octanoate in the peroxisome. peroxisomal acyl-CoA thioesterase (EC 3.1.2.2), encoded by TES1 [I2H819_TETBL].
- octanoyl-CoA + oxygen -> hydrogen peroxide + trans-oct-2-enoyl-CoA in the peroxisome. acyl-CoA oxidase (octanoyl-CoA) (EC 1.3.3.6), encoded by POX1 [I2H9C7_TETBL].
- 3-oxolauroyl-CoA + CoA -> acetyl-CoA + decanoyl-CoA in the peroxisome. acetyl-CoA C-acyltransferase (decanoyl-CoA) (EC 2.3.1.16), encoded by POT1 [I2H4D5_TETBL].
- decanoyl-CoA + oxygen -> hydrogen peroxide + trans-dec-2-enoyl-CoA in the peroxisome. acyl-CoA oxidase (decanoyl-CoA) (EC 1.3.3.6), encoded by POX1 [I2H9C7_TETBL].
- decanoyl-CoA + H2O -> CoA + decanoate + H+ in the peroxisome. peroxisomal acyl-CoA thioesterase (EC 3.1.2.2), encoded by TES1 [I2H819_TETBL].
- acetate + ATP + CoA -> acetyl-CoA + AMP + diphosphate in the nucleus. acetyl-CoA synthetase nuclear (EC 6.2.1.1), encoded by ACS2 [YLR153C].
- hexacosanoyl-CoA + oxygen -> hydrogen peroxide + trans-hexacos-2-enoyl-CoA in the peroxisome. acyl-CoA oxidase (hexacosanoyl-CoA) (EC 1.3.3.6), encoded by POX1 [I2H9C7_TETBL].
- AMP + H+ + H2O -> ammonium + IMP in the cytoplasm. adenosine monophosphate deaminase (EC 3.5.4.6), encoded by AMD1 [I2H0V4_TETBL].
- AMP + ATP -> 2 ADP in the cytoplasm. adenylate kinase (EC 2.7.4.3), encoded by FAP7 [I2H411_TETBL] or ADK1 [I2H967_TETBL].
- AMP + ATP -> 2 ADP in the mitochondrion. adenylate kinase (EC 2.7.4.10), encoded by ADK2 [I2H6B7_TETBL].
- AMP + GTP <-> ADP + GDP in the mitochondrion. adenylate kinase (GTP) (EC 2.7.4.10), encoded by ADK2 [I2H6B7_TETBL].
- acetaldehyde + H+ + NADH -> ethanol + NAD in the mitochondrion. mitochondrial alcohol dehydrogenase (EC 1.1.1.1), encoded by ADH3 [I2H4U6_TETBL].
- 2-methylbutanal + H+ + NADH -> 2-methylbutanol + NAD in the mitochondrion. aldehyde dehydrogenase (2-methylbutanol, NAD) (EC 1.1.1.1), encoded by ADH3 [I2H4U6_TETBL].
- H+ + NADH + phenylacetaldehyde -> 2-phenylethanol + NAD in the cytoplasm. aldehyde dehydrogenase (2-phenylethanol, NAD) (EC 1.1.1.-, 1.1.1.1, 1.1.1.284), encoded by ADH5 [YBR145W] or SFA1 [I2H3Z8_TETBL] or ADH1 [YOL086C].
- H+ + NADH + phenylacetaldehyde -> 2-phenylethanol + NAD in the mitochondrion. aldehyde dehydrogenase (2-phenylethanol, NAD) (EC 1.1.1.1), encoded by ADH3 [I2H4U6_TETBL].
- H+ + NADPH + phenylacetaldehyde -> 2-phenylethanol + NADP(+) in the cytoplasm. aldehyde dehydrogenase (2-phenylethanol, NADP) (EC 1.1.1.2), encoded by ADH7 [I2GWF4_TETBL] or ADH6 [YMR318C].
- 3-aminopropanal + H2O + NAD -> beta-alanine + 2 H+ + NADH in the cytoplasm. aldehyde dehydrogenase (3-aminopropanal, NAD) (EC 1.2.1.3), encoded by HFD1 [I2H8M2_TETBL] or ALD2 [YMR170C].
- acetaldehyde + H2O + NAD -> acetate + 2 H+ + NADH in the mitochondrion. aldehyde dehydrogenase (acetylaldehyde, NAD) (EC 1.2.1.5), encoded by ALD4 [YOR374W].
- H2O + indol-3-ylacetaldehyde + NAD -> 2 H+ + indole-3-acetate + NADH in the mitochondrion. aldehyde dehydrogenase (indole-3-acetaldehyde, NAD) (EC 1.2.1.5), encoded by ALD4 [YOR374W].
- 3-methylbutanal + H+ + NADH -> isoamylol + NAD in the mitochondrion. aldehyde dehydrogenase (isoamyl alcohol, NAD) (EC 1.1.1.1), encoded by ADH3 [I2H4U6_TETBL].
- H+ + isobutyraldehyde + NADH -> isobutanol + NAD in the mitochondrion. aldehyde dehydrogenase (isobutyl alcohol, NAD) (EC 1.1.1.1), encoded by ADH3 [I2H4U6_TETBL].
- H2O + NAD + phenylacetaldehyde -> 2 H+ + NADH + phenylacetic acid in the cytoplasm. aldehyde dehydrogenase (phenylacetaldehyde, NAD) (EC 1.2.1.3), encoded by ALD2 [YMR170C].
- H+ + indol-3-ylacetaldehyde + NADH -> NAD + tryptophol in the mitochondrion. aldehyde dehydrogenase (tryptophol, NAD) (EC 1.1.1.1), encoded by ADH3 [I2H4U6_TETBL].
- 4-aminobutanal + H2O + NAD -> gamma-aminobutyrate + 2 H+ + NADH in the mitochondrion. Aminobutyraldehyde dehydrogenase (EC 1.2.1.5), encoded by ALD4 [YOR374W].
- episterol + H+ + NADPH + oxygen -> ergosta-5,7,24(28)-trien-3beta-ol + 2 H2O + NADP(+) in the cytoplasm. C-5 sterol desaturase (EC 1.14.19.20), encoded by ERG3 [I2H303_TETBL].
- 2 hydrogen peroxide -> 2 H2O + oxygen in the peroxisome. catalase (EC 1.11.1.6), encoded by CTA1 [I2GUP3_TETBL].
- farnesyl diphosphate + isopentenyl diphosphate -> diphosphate + geranylgeranyl diphosphate in the lipid particle. cis-prenyltransferase step 01 (EC 2.5.1.87), encoded by RER2 [I2H5E7_TETBL] or SRT1 [I2H009_TETBL].
- geranylgeranyl diphosphate + isopentenyl diphosphate -> diphosphate + pentaprenyl diphosphate in the lipid particle. cis-prenyltransferase step 02 (EC 2.5.1.87), encoded by RER2 [I2H5E7_TETBL] or SRT1 [I2H009_TETBL].
- isopentenyl diphosphate + pentaprenyl diphosphate -> diphosphate + hexaprenyl diphosphate in the lipid particle. cis-prenyltransferase step 03 (EC 2.5.1.87), encoded by RER2 [I2H5E7_TETBL] or SRT1 [I2H009_TETBL].
- hexaprenyl diphosphate + isopentenyl diphosphate -> diphosphate + heptaprenyl diphosphate in the lipid particle. cis-prenyltransferase step 04 (EC 2.5.1.87), encoded by RER2 [I2H5E7_TETBL] or SRT1 [I2H009_TETBL].
- heptaprenyl diphosphate + isopentenyl diphosphate -> diphosphate + octaprenyl diphosphate in the lipid particle. cis-prenyltransferase step 05 (EC 2.5.1.87), encoded by RER2 [I2H5E7_TETBL] or SRT1 [I2H009_TETBL].
- isopentenyl diphosphate + octaprenyl diphosphate -> diphosphate + nonaprenyl diphosphate in the lipid particle. cis-prenyltransferase step 06 (EC 2.5.1.87), encoded by RER2 [I2H5E7_TETBL] or SRT1 [I2H009_TETBL].
- isopentenyl diphosphate + nonaprenyl diphosphate -> decaprenyl diphosphate + diphosphate in the lipid particle. cis-prenyltransferase step 07 (EC 2.5.1.87), encoded by RER2 [I2H5E7_TETBL] or SRT1 [I2H009_TETBL].
- decaprenyl diphosphate + isopentenyl diphosphate -> diphosphate + undecaprenyl diphosphate in the lipid particle. cis-prenyltransferase step 08 (EC 2.5.1.87), encoded by RER2 [I2H5E7_TETBL] or SRT1 [I2H009_TETBL].
- isopentenyl diphosphate + undecaprenyl diphosphate -> diphosphate + dodecaprenyl diphosphate in the lipid particle. cis-prenyltransferase step 09 (EC 2.5.1.87), encoded by RER2 [I2H5E7_TETBL] or SRT1 [I2H009_TETBL].
- dodecaprenyl diphosphate + isopentenyl diphosphate -> diphosphate + tridecaprenyl diphosphate in the lipid particle. cis-prenyltransferase step 10 (EC 2.5.1.87), encoded by RER2 [I2H5E7_TETBL] or SRT1 [I2H009_TETBL].
- isopentenyl diphosphate + tridecaprenyl diphosphate -> diphosphate + tetradecaprenyl diphosphate in the lipid particle. cis-prenyltransferase step 11 (EC 2.5.1.87), encoded by RER2 [I2H5E7_TETBL] or SRT1 [I2H009_TETBL].
- isopentenyl diphosphate + tetradecaprenyl diphosphate -> diphosphate + pentadecaprenyl diphosphate in the lipid particle. cis-prenyltransferase step 12 (EC 2.5.1.87), encoded by RER2 [I2H5E7_TETBL] or SRT1 [I2H009_TETBL].
- isopentenyl diphosphate + pentadecaprenyl diphosphate -> diphosphate + hexadecaprenyl diphosphate in the lipid particle. cis-prenyltransferase step 13 (EC 2.5.1.87), encoded by RER2 [I2H5E7_TETBL] or SRT1 [I2H009_TETBL].
- hexadecaprenyl diphosphate + isopentenyl diphosphate <-> diphosphate + heptadecaprenyl diphosphate in the lipid particle. cis-prenyltransferase step 14 (EC 2.5.1.87), encoded by RER2 [I2H5E7_TETBL] or SRT1 [I2H009_TETBL].
- heptadecaprenyl diphosphate + isopentenyl diphosphate <-> diphosphate + octadecaprenyl diphosphate in the lipid particle. cis-prenyltransferase step 15 (EC 2.5.1.87), encoded by RER2 [I2H5E7_TETBL] or SRT1 [I2H009_TETBL].
- isopentenyl diphosphate + octadecaprenyl diphosphate -> diphosphate + nonadecaprenyl diphosphate in the lipid particle. cis-prenyltransferase step 16 (EC 2.5.1.87), encoded by RER2 [I2H5E7_TETBL] or SRT1 [I2H009_TETBL].
- isopentenyl diphosphate + nonadecaprenyl diphosphate -> diphosphate + icosaprenyl diphosphate in the lipid particle. cis-prenyltransferase step 17 (EC 2.5.1.87), encoded by RER2 [I2H5E7_TETBL] or SRT1 [I2H009_TETBL].
- icosaprenyl diphosphate + isopentenyl diphosphate -> diphosphate + henicosaprenyl diphosphate in the lipid particle. cis-prenyltransferase step 18 (EC 2.5.1.87), encoded by RER2 [I2H5E7_TETBL] or SRT1 [I2H009_TETBL].
- henicosaprenyl diphosphate + isopentenyl diphosphate -> diphosphate + docosaprenyl diphosphate in the lipid particle. cis-prenyltransferase step 19 (EC 2.5.1.87), encoded by RER2 [I2H5E7_TETBL] or SRT1 [I2H009_TETBL].
- citrate <-> cis-aconitate + H2O in the cytoplasm. citrate to cis-aconitate(3-), cytoplasmic (EC 4.2.1.3), encoded by ACO1 [YLR304C].
- cis-aconitate + H2O <-> isocitrate in the cytoplasm. cis-aconitate(3-) to isocitrate (EC 4.2.1.3), encoded by ACO1 [YLR304C].
- isocitrate -> glyoxylate + succinate in the cytoplasm. isocitrate lyase (EC 4.1.3.1, 4.1.3.30), encoded by ICL1 [I2H1L0_TETBL].
- hydrogen sulfide + O-acetyl-L-serine -> acetate + H+ + L-cysteine in the cytoplasm. cysteine synthase (EC 2.5.1.47, 2.5.1.49), encoded by MET17 [I2H1I5_TETBL].
- L-cysteine + O-acetyl-L-homoserine -> acetate + H+ + L-cystathionine in the cytoplasm. cystathionine gamma-synthase (EC 2.5.1.48), encoded by STR2 [YJR130C].
- formaldehyde + glutathione + NAD -> H+ + NADH + S-formylglutathione in the cytoplasm. formaldehyde dehydrogenase (EC 1.1.1.-, 1.1.1.1, 1.1.1.284), encoded by SFA1 [I2H3Z8_TETBL].
- glycogen + H2O -> D-glucose in the cytoplasm. glucan 1,4-alpha-glucosidase (EC 2.4.1.25, 3.2.1.33), encoded by GDB1 [I2H9G0_TETBL].
- ATP + D-glucose -> ADP + D-glucose 6-phosphate + H+ in the cytoplasm. hexokinase (D-glucose:ATP) (EC 2.7.1.1, 2.7.1.2), encoded by YLR446W [I2GZA4_TETBL] or GLK1 [YCL040W] or HXK1 [YFR053C] or HXK2 [I2H3X2_TETBL].
- D-glucose 6-phosphate <-> D-glucose 1-phosphate in the cytoplasm. phosphoglucomutase (EC 5.4.2.2), encoded by PGM2 [YMR105C] or PGM1 [I2H014_TETBL].
- H+ + L-gamma-glutamyl phosphate + NADPH -> L-glutamic 5-semialdehyde + NADP(+) + phosphate in the cytoplasm. glutamate-5-semialdehyde dehydrogenase (EC 1.2.1.41), encoded by PRO2 [I2H4J1_TETBL].
- glycogen + phosphate -> D-glucose 1-phosphate in the cytoplasm. glycogen phosphorylase (EC 2.4.1.1), encoded by GPH1 [I2H9C4_TETBL].
- GTP + 3 H2O -> 2,5-diamino-4-hydroxy-6-(5-phosphoribosylamino)pyrimidine + diphosphate + formate + 2 H+ in the cytoplasm. GTP cyclohydrolase II (EC 3.5.4.25), encoded by RIB1 [I2GYD9_TETBL].
- ATP + D-fructose -> ADP + D-fructose 6-phosphate + H+ in the cytoplasm. hexokinase (D-fructose:ATP) (EC 2.7.1.1), encoded by YLR446W [I2GZA4_TETBL] or HXK1 [YFR053C] or HXK2 [I2H3X2_TETBL].
- ATP + D-mannose -> ADP + D-mannose 6-phosphate + H+ in the cytoplasm. hexokinase (D-mannose:ATP) (EC 2.7.1.1), encoded by YLR446W [I2GZA4_TETBL] or HXK1 [YFR053C] or HXK2 [I2H3X2_TETBL].
- D-mannose 1-phosphate <-> D-mannose 6-phosphate in the cytoplasm. phosphomannomutase (EC 5.4.2.8), encoded by SEC53 [I2H2Y6_TETBL].
- isocitrate + NADP(+) -> 2-oxoglutarate + CO2 + NADPH in the peroxisome. isocitrate dehydrogenase (NADP+), peroxisomal (EC 1.1.1.42), encoded by IDP3 [YNL009W].
- ATP + CoA + itaconate <-> ADP + itaconyl-CoA + phosphate in the mitochondrion. itaconate-CoA ligase (ADP-forming) (EC 6.2.1.5), encoded by LSC2 [I2H247_TETBL] and LSC1 [I2GY62_TETBL].
- L-allothreonine -> acetaldehyde + L-glycine in the cytoplasm. L-allo-threonine aldolase (EC 4.1.2.48), encoded by GLY1 [I2H3C9_TETBL].
- 1-pyrroline-3-hydroxy-5-carboxylic acid + 2 H+ + NADPH -> L-proline + NADP(+) in the cytoplasm. L-hydroxyproline reductase (NADP) (EC 1.5.1.2), encoded by PRO3 [I2H626_TETBL].
- L-serine -> ammonium + pyruvate in the cytoplasm. L-serine deaminase (EC 4.3.1.17, 4.3.1.19), encoded by CHA1 [I2GVY3_TETBL].
- L-threonine -> 2-oxobutanoate + ammonium in the mitochondrion. L-threonine deaminase (EC 4.3.1.19), encoded by ILV1 [I2H1Q1_TETBL].
- 2-oxobutanoate + H+ + pyruvate -> (S)-2-acetyl-2-hydroxybutanoate + CO2 in the mitochondrion. 2-aceto-2-hydroxybutanoate synthase (EC 2.2.1.6), encoded by (ILV6 [I2H3M6_TETBL] and ILV2 [I2H8U8_TETBL]) or ILV2 [I2H8U8_TETBL].
- (S)-2-acetyl-2-hydroxybutanoate + H+ + NADPH -> (2R,3R)-2,3-dihydroxy-3-methylpentanoate + NADP(+) in the mitochondrion. ketol-acid reductoisomerase (2-aceto-2-hydroxybutanoate) (EC 1.1.1.86), encoded by ILV5 [I2GWX5_TETBL].
- (2R,3R)-2,3-dihydroxy-3-methylpentanoate -> (S)-3-methyl-2-oxopentanoate + H2O in the mitochondrion. dihydroxy-acid dehydratase (2,3-dihydroxy-3-methylpentanoate) (EC 4.2.1.9), encoded by ILV3 [I2H820_TETBL].
- (S)-2,3-epoxysqualene -> lanosterol in the cytoplasm. lanosterol synthase (EC 5.4.99.7), encoded by ERG7 [I2GVG0_TETBL].
- 2 H+ + lanosterol + 3 NADPH + 3 oxygen -> 4,4-dimethyl-5alpha-cholesta-8,14,24-trien-3beta-ol + formate + 4 H2O + 3 NADP(+) in the cytoplasm. cytochrome P450 lanosterol 14-alpha-demethylase (NADP) (EC 1.14.13.70, 1.6.2.4), encoded by ERG11 [I2H4N5_TETBL] and NCP1 [I2H173_TETBL].
- 4,4-dimethyl-5alpha-cholesta-8,14,24-trien-3beta-ol + H+ + NADPH -> 14-demethyllanosterol + NADP(+) in the cytoplasm. C-14 sterol reductase (EC 1.3.1.70), encoded by ERG24 [I2GZU6_TETBL].
- D-mannose 1-phosphate + GTP + H+ -> diphosphate + GDP-alpha-D-mannose in the cytoplasm. mannose-1-phosphate guanylyltransferase (EC 2.7.7.13), encoded by PSA1 [I2GWV1_TETBL].
- (2S,3R)-3-hydroxybutane-1,2,3-tricarboxylic acid -> pyruvate + succinate in the mitochondrion. methylisocitrate lyase (EC 4.1.3.30), encoded by ICL2 [I2H0G4_TETBL].
- H+ + 2 pyruvate -> 2-acetyllactic acid + CO2 in the mitochondrion. acetolactate synthase (EC 2.2.1.6), encoded by (ILV6 [I2H3M6_TETBL] and ILV2 [I2H8U8_TETBL]) or ILV2 [I2H8U8_TETBL].
- 2-acetyllactic acid + H+ + NADPH -> (R)-2,3-dihydroxy-3-methylbutanoate + NADP(+) in the mitochondrion. acetohydroxy acid isomeroreductase (EC 1.1.1.86), encoded by ILV5 [I2GWX5_TETBL].
- (R)-2,3-dihydroxy-3-methylbutanoate -> 3-methyl-2-oxobutanoate + H2O in the mitochondrion. dihydroxy-acid dehydratase (2,3-dihydroxy-3-methylbutanoate) (EC 4.2.1.9), encoded by ILV3 [I2H820_TETBL].
- CoA + NAD + pyruvate -> acetyl-CoA + CO2 + NADH in the mitochondrion. pyruvate dehydrogenase (EC 1.2.4.1, 1.8.1.4, 2.3.1.12), encoded by PDB1 [I2GXC8_TETBL] and PDA1 [I2H6C2_TETBL] and LPD1 [I2H308_TETBL] and PDX1 [I2GZN5_TETBL] and LAT1 [I2H752_TETBL].
- ATP + dADP -> ADP + dATP in the cytoplasm. nucleoside diphosphate kinase (EC 2.7.4.6), encoded by YNK1 [I2GUT2_TETBL].
- ATP + dCDP -> ADP + dCTP in the cytoplasm. nucleoside diphosphate kinase (EC 2.7.4.6), encoded by YNK1 [I2GUT2_TETBL].
- ATP + dGDP -> ADP + dGTP in the cytoplasm. nucleoside diphosphate kinase (EC 2.7.4.6), encoded by YNK1 [I2GUT2_TETBL].
- ATP + dTDP -> ADP + dTTP in the cytoplasm. nucleoside diphosphate kinase (EC 2.7.4.6), encoded by YNK1 [I2GUT2_TETBL].
- ATP + GDP -> ADP + GTP in the cytoplasm. nucleoside diphosphate kinase (EC 2.7.4.6), encoded by YNK1 [I2GUT2_TETBL].
- ATP + IDP -> ADP + ITP in the cytoplasm. nucleoside diphosphate kinase (EC 2.7.4.6), encoded by YNK1 [I2GUT2_TETBL].
- ATP + dIDP <-> ADP + dITP in the cytoplasm. nucleoside diphosphate kinase (EC 2.7.4.6), encoded by YNK1 [I2GUT2_TETBL].
- ATP + dUDP <-> ADP + dUTP in the cytoplasm. nucleoside diphosphate kinase (EC 2.7.4.6), encoded by YNK1 [I2GUT2_TETBL].
- ATP + UDP -> ADP + UTP in the cytoplasm. nucleoside-diphosphate kinase (ATP:UDP) (EC 2.7.4.6), encoded by YNK1 [I2GUT2_TETBL].
- methanethiol + O-acetyl-L-homoserine -> acetate + H+ + L-methionine in the cytoplasm. O-acetylhomoserine (thiol)-lyase (EC 2.5.1.47, 2.5.1.49), encoded by MET17 [I2H1I5_TETBL].
- ATP + H2O + L-methionine -> diphosphate + phosphate + S-adenosyl-L-methionine in the cytoplasm. methionine adenosyltransferase (EC 2.5.1.6), encoded by SAM2 [I2GXN7_TETBL] or SAM1 [YLR180W].
- L-homocysteine + S-adenosyl-L-methionine -> H+ + L-methionine + S-adenosyl-L-homocysteine in the cytoplasm. homocysteine S-methyltransferase (EC 2.1.1.10), encoded by MHT1 [YLL062C] or SAM4 [I2GYG5_TETBL].
- S-adenosyl-L-methionine + zymosterol -> fecosterol + H+ + S-adenosyl-L-homocysteine in the cytoplasm. S-adenosyl-methionine delta-24-sterol-c-methyltransferase (EC 2.1.1.41), encoded by ERG6 [I2H2R9_TETBL].
- 2 S-adenosyl-L-methionine + uroporphyrinogen III -> H+ + precorrin-2 + 2 S-adenosyl-L-homocysteine in the cytoplasm. uroporphyrinogen methyltransferase (EC 2.1.1.107), encoded by MET1 [I2GX77_TETBL].
- hydrogen sulfide + O-acetyl-L-homoserine -> acetate + H+ + L-homocysteine in the cytoplasm. O-acetylhomoserine (thiol)-lyase (EC 2.5.1.47, 2.5.1.49), encoded by MET17 [I2H1I5_TETBL].
- 5-methyltetrahydropteroyltri-L-glutamic acid + L-homocysteine -> L-methionine + tetrahydropteroyltri-L-glutamic acid in the cytoplasm. 5-methyltetrahydropteroyltriglutamate-homocysteine S-methyltransferase (EC 2.1.1.14), encoded by MET6 [I2H8K9_TETBL].
- 5-methyltetrahydrofolate + L-homocysteine -> H+ + L-methionine + THF in the cytoplasm. methionine synthase (EC 2.1.1.14), encoded by MET6 [I2H8K9_TETBL].
- 2 5-aminolevulinate -> H+ + 2 H2O + porphobilinogen in the cytoplasm. porphobilinogen synthase (EC 4.2.1.24), encoded by HEM2 [I2H4B4_TETBL].
- FAD + L-proline -> 1-pyrroline-5-carboxylate + FADH2 in the mitochondrion. proline oxidase (NAD) (EC 1.5.5.2), encoded by PUT1 [I2H7Q0_TETBL].
- 3 oxygen + 2 protoporphyrinogen -> 6 H2O + 2 protoporphyrin in the mitochondrion. protoporphyrinogen oxidase (EC 1.3.3.4), encoded by HEM14 [I2H3I9_TETBL].
- iron(2+) + protoporphyrin -> ferroheme b + 2 H+ in the mitochondrion. ferrochelatase (EC 4.99.1.1), encoded by HEM15 [I2GXA0_TETBL].
- farnesyl diphosphate + ferroheme b + H2O -> diphosphate + heme o in the mitochondrion. Heme O synthase (EC 2.5.1.-), encoded by COX10 [I2H2M8_TETBL].
- nicotinamide ribose + phosphate -> alpha-D-ribose 1-phosphate(2-) + H+ + nicotinamide in the cytoplasm. purine-nucleoside phosphorylase (EC 2.4.2.1, 2.4.2.28, 3.2.2.3), encoded by URH1 [I2H2T7_TETBL] and MEU1 [I2H207_TETBL] and PNP1 [I2H5X6_TETBL].
- guanosine + phosphate <-> alpha-D-ribose 1-phosphate(2-) + guanine in the cytoplasm. guanosine phosphorylase (EC 2.4.2.1), encoded by PNP1 [I2H5X6_TETBL].
- inosine + phosphate <-> alpha-D-ribose 1-phosphate(2-) + hypoxanthine in the cytoplasm. inosine phosphorylase (EC 2.4.2.1), encoded by PNP1 [I2H5X6_TETBL].
- guanosine + phosphate <-> alpha-D-ribose 1-phosphate(2-) + guanine in the mitochondrion. guanosine phosphorylase (EC 2.4.2.1), encoded by PNP1 [I2H5X6_TETBL].
- 1-pyrroline-5-carboxylate + 2 H+ + NADPH -> L-proline + NADP(+) in the cytoplasm. pyrroline-5-carboxylate reductase (EC 1.5.1.2), encoded by PRO3 [I2H626_TETBL].
- ATP + riboflavin -> ADP + FMN + H+ in the mitochondrion. riboflavin kinase (EC 2.7.1.26), encoded by FMN1 [I2H7I7_TETBL].
- 3-hexaprenyl-4,5-dihydroxybenzoic acid + S-adenosyl-L-methionine -> 3-hexaprenyl-4-hydroxy-5-methoxybenzoic acid + H+ + S-adenosyl-L-homocysteine in the mitochondrion. S-adenosyl-L-methionine:3-hexaprenyl-4,5-dihydroxylate O-methyltransferase (EC 1.14.13.-, 2.1.1.114, 2.1.1.201, 2.1.1.64, 2.7.-.-), encoded by COQ4 [I2H7L4_TETBL] and COQ8 [I2GXD5_TETBL] and COQ6 [I2GW56_TETBL] and COQ9 [I2H404_TETBL] and COQ5 [I2H369_TETBL] and COQ3 [I2GY73_TETBL] and CAT5 [I2GVC2_TETBL].
- H+ + NADH + oxygen + squalene -> (S)-2,3-epoxysqualene + H2O + NAD in the endoplasmic reticulum. squalene epoxidase (NAD) (EC 1.14.14.17), encoded by ERG1 [I2H1Z3_TETBL].
- H+ + NADPH + oxygen + squalene -> (S)-2,3-epoxysqualene + H2O + NADP(+) in the endoplasmic reticulum. squalene epoxidase (NADP) (EC 1.14.14.17), encoded by ERG1 [I2H1Z3_TETBL].
- 5,10-methenyl-THF + H2O -> 5-formyltetrahydrofolic acid + H+ in the mitochondrion. tetrahydrofolate aminomethyltransferase (EC 1.4.4.2, 1.8.1.4, 2.1.2.10), encoded by GCV3 [I2H426_TETBL] and GCV1 [I2H784_TETBL] and LPD1 [I2H308_TETBL] and GCV2 [I2H6V4_TETBL].
- isopentenyl diphosphate + pentaprenyl diphosphate -> diphosphate + hexaprenyl diphosphate in the mitochondrion. trans-pentaprenyltranstransferase (EC 2.5.1.-), encoded by COQ1 [I2H5E8_TETBL].
- 4-hydroxybenzoate + hexaprenyl diphosphate -> 3-hexaprenyl-4-hydroxybenzoic acid + diphosphate in the mitochondrion. hydroxybenzoate octaprenyltransferase (EC 2.5.1.39), encoded by COQ2 [I2H5E3_TETBL].
- UDP-D-glucose <-> UDP-D-galactose in the cytoplasm. UDPglucose 4-epimerase (EC 5.1.3.2, 5.1.3.3), encoded by GAL10 [I2H8Y0_TETBL].
- preuroporphyrinogen -> H2O + uroporphyrinogen III in the cytoplasm. uroporphyrinogen-III synthase (EC 4.2.1.75), encoded by HEM4 [I2GYI7_TETBL].
- 4 H+ + uroporphyrinogen III -> 4 CO2 + coproporphyrinogen III in the cytoplasm. uroporphyrinogen decarboxylase (uroporphyrinogen III) (EC 4.1.1.37), encoded by HEM12 [I2H7A6_TETBL].
- coproporphyrinogen III + 2 H+ + oxygen -> 2 CO2 + 2 H2O + protoporphyrinogen in the cytoplasm. coproporphyrinogen oxidase (O2 required) (EC 1.3.3.3), encoded by HEM13 [I2H798_TETBL].
- (S)-3-hydroxytetradecanoyl-CoA <-> H2O + trans-tetradec-2-enoyl-CoA in the endoplasmic reticulum membrane. B-hydroxyacyl-CoA dehydratase (trans-tetradec-2-enoyl-CoA) (EC 4.2.1.134), encoded by PHS1 [I2H147_TETBL].
- H+ + NADPH + trans-tetradec-2-enoyl-CoA -> myristoyl-CoA + NADP(+) in the endoplasmic reticulum membrane. trans-2-enoyl-CoA reductase (n-C14:0CoA) (EC 1.3.1.93), encoded by TSC13 [I2GY07_TETBL].
- (S)-3-hydroxypalmitoyl-CoA <-> H2O + trans-hexadec-2-enoyl-CoA in the endoplasmic reticulum membrane. B-hydroxyacyl-CoA dehydratase (trans-hexadec-2-enoyl-CoA) (EC 4.2.1.134), encoded by PHS1 [I2H147_TETBL].
- H+ + NADPH + trans-hexadec-2-enoyl-CoA -> palmitoyl-CoA + NADP(+) in the endoplasmic reticulum membrane. trans-2-enoyl-CoA reductase (n-C16:0CoA) (EC 1.3.1.93), encoded by TSC13 [I2GY07_TETBL].
- malonyl-CoA + H+ + palmitoyl-CoA -> CO2 + CoA + 3-oxooctadecanoyl-CoA in the endoplasmic reticulum membrane. elongase II (3-oxooctadecanoyl-CoA) (EC 2.3.1.199), encoded by ELO2 [I2H9R8_TETBL].
- palmitoyl-CoA + glycerol 3-phosphate -> CoA + 1-acyl-sn-glycerol 3-phosphate (16:0) in the endoplasmic reticulum membrane. glycerol-3-phosphate acyltransferase (16:0), ER membrane (EC 2.3.1.15, 2.3.1.42), encoded by SCT1 [I2H9N7_TETBL] or GPT2 [YKR067W].
- palmitoleoyl-CoA(4-) + 1-acyl-sn-glycerol 3-phosphate (16:0) -> CoA + phosphatidate (1-16:0, 2-16:1) in the endoplasmic reticulum membrane. 1-acyl-sn-glycerol-3-phosphate acyltransferase (1-16:0, 2-16:1), ER membrane (EC 2.3.1.23, 2.3.1.51), encoded by ALE1 [I2GX99_TETBL].
- H2O + phosphatidate (1-16:0, 2-16:1) -> phosphate + diglyceride (1-16:0, 2-16:1) in the endoplasmic reticulum membrane. PA phosphatase (1-16:0, 2-16:1), ER membrane (EC 3.1.3.4), encoded by PAH1 [I2GZJ2_TETBL].
- diglyceride (1-16:0, 2-16:1) + CTP -> H+ + phosphatidate (1-16:0, 2-16:1) + CDP in the endoplasmic reticulum membrane. DAG kinase (1-16:0, 2-16:1), ER membrane (EC 2.7.1.174), encoded by DGK1 [I2GYC2_TETBL].
- H+ + phosphatidate (1-16:0, 2-16:1) + CTP <-> diphosphate + CDP-diacylglycerol (1-16:0, 2-16:1) in the endoplasmic reticulum membrane. CDP-diacylglycerol synthase (1-16:0, 2-16:1), ER membrane (EC 2.7.7.41), encoded by CDS1 [I2H774_TETBL].
- CDP-diacylglycerol (1-16:0, 2-16:1) + L-serine -> H+ + CMP + phosphatidyl-L-serine (1-16:0, 2-16:1) in the endoplasmic reticulum membrane. PS synthase (1-16:0, 2-16:1), ER membrane (EC 2.7.8.8), encoded by CHO1 [I2H1N0_TETBL].
- diglyceride (1-16:0, 2-16:1) + CDP-ethanolamine -> H+ + CMP + phosphatidylethanolamine (1-16:0, 2-16:1) in the endoplasmic reticulum membrane. ethanolaminephosphotransferase (1-16:0, 2-16:1), ER membrane (EC 2.7.8.1, 2.7.8.2), encoded by EPT1 [YHR123W].
- phosphatidylethanolamine (1-16:0, 2-16:1) + S-adenosyl-L-methionine -> H+ + S-adenosyl-L-homocysteine + phosphatidyl-N-methylethanolamine (1-16:0, 2-16:1) in the endoplasmic reticulum membrane. PE methyltransferase (1-16:0, 2-16:1), ER membrane (EC 2.1.1.17, 2.1.1.71), encoded by CHO2 [I2H099_TETBL] or OPI3 [I2H3B0_TETBL].